EMBL GEMs Ramlibacter tataouinensis 5 10: Membrane Lipid Metabolism
Organism: Ramlibacter tataouinensis 5 10
57 reactions and 43 genes.
The model file names no subsystems; reactions are grouped by the subsystem or pathway that their identifiers have in BiGG, VMH, KEGG or MetaCyc, so a group may be only a fragment of its pathway.

1. Acyl-CoA dehydrogenase (butanoyl-CoA) (ACOAD1f), EC 1.3.99.3
   Butanoyl-CoA + FAD <-> Crotonoyl-CoA + FADH2  (cytosol)
   Genes: WP_061495663.1 or WP_061499948.1 or WP_061500915.1 or WP_061501608.1 or WP_061502383.1 or WP_061503120.1 or WP_061503329.1 or WP_061503504.1

2. 3-hydroxyacyl-CoA dehydratase (3-hydroxybutanoyl-CoA) (ECOAH1), EC 4.2.1.55
   (S)-3-Hydroxybutanoyl-CoA <-> Crotonoyl-CoA + H2O  (cytosol)
   Genes: WP_061494928.1 or WP_061495441.1 or WP_061497079.1 or WP_061497645.1 or WP_061497849.1 or WP_061501460.1 or WP_061501510.1 or WP_061503356.1 or WP_061503512.1 or WP_061503756.1

3. Acyl-CoA dehydrogenase (hexanoyl-CoA) (ACOAD2f), EC 1.3.99.3
   FAD + Hexanoyl-CoA (n-C6:0CoA) <-> FADH2 + Trans-Hex-2-enoyl-CoA  (cytosol)
   Genes: WP_061495663.1 or WP_061499948.1 or WP_061500915.1 or WP_061501608.1 or WP_061502383.1 or WP_061503120.1 or WP_061503329.1 or WP_061503504.1

4. 3-hydroxyacyl-CoA dehydratase (3-hydroxyhexanoyl-CoA) (ECOAH2), EC 4.2.1.74
   (S)-3-Hydroxyhexanoyl-CoA <-> H2O + Trans-Hex-2-enoyl-CoA  (cytosol)
   Genes: WP_061494928.1 or WP_061495441.1 or WP_061497079.1 or WP_061497645.1 or WP_061497849.1 or WP_061501460.1 or WP_061501510.1 or WP_061503756.1 or WP_082793093.1

5. Acyl-CoA dehydrogenase (octanoyl-CoA) (ACOAD3f), EC 1.3.99.3
   FAD + Octanoyl-CoA (n-C8:0CoA) <-> FADH2 + Trans-Oct-2-enoyl-CoA  (cytosol)
   Genes: WP_061495663.1 or WP_061500915.1 or WP_061501608.1 or WP_061502383.1 or WP_061503120.1 or WP_061503329.1 or WP_061503504.1

6. 3-hydroxyacyl-CoA dehydratase (3-hydroxyoctanoyl-CoA) (ECOAH3), EC 4.2.1.74
   (S)-3-Hydroxyoctanoyl-CoA <-> H2O + Trans-Oct-2-enoyl-CoA  (cytosol)
   Genes: WP_061494928.1 or WP_061495441.1 or WP_061497079.1 or WP_061497645.1 or WP_061497849.1 or WP_061501460.1 or WP_061501510.1 or WP_061503756.1 or WP_082793093.1

7. Acyl-CoA dehydrogenase (dodecanoyl-CoA) (ACOAD5f), EC 1.3.99.3
   Dodecanoyl-CoA (n-C12:0CoA) + FAD -> Trans-Dodec-2-enoyl-CoA + FADH2  (cytosol)
   Genes: WP_061495663.1 or WP_061500915.1 or WP_061501608.1 or WP_061502383.1 or WP_061503120.1 or WP_061503329.1 or WP_061503504.1

8. 3-hydroxyacyl-CoA dehydratase (3-hydroxydodecanoyl-CoA) (ECOAH5), EC 4.2.1.74
   (S)-3-Hydroxydodecanoyl-CoA <-> Trans-Dodec-2-enoyl-CoA + H2O  (cytosol)
   Genes: WP_061494928.1 or WP_061495441.1 or WP_061497079.1 or WP_061497645.1 or WP_061497849.1 or WP_061501460.1 or WP_061501510.1 or WP_061503756.1

9. Acyl-CoA dehydrogenase (tetradecanoyl-CoA) (ACOAD6f), EC 1.3.99.3
   FAD + Tetradecanoyl-CoA (n-C14:0CoA) <-> FADH2 + Trans-Tetradec-2-enoyl-CoA  (cytosol)
   Genes: WP_061495663.1 or WP_061500915.1 or WP_061501608.1 or WP_061502383.1 or WP_061503120.1 or WP_061503329.1 or WP_061503504.1

10. 3-cis-2-trans-enoyl-CoA isomerase (CTECOAI6), EC 5.3.3.8
   Tetradecenoyl-CoA (n-C14:1CoA) <-> Trans-Tetradec-2-enoyl-CoA  (cytosol)
   Genes: WP_061495441.1 or WP_061497079.1 or WP_061497645.1 or WP_061500883.1 or WP_061501460.1 or WP_061501510.1 or WP_061503756.1

11. 3-hydroxyacyl-CoA dehydratase (3-hydroxytetradecanoyl-CoA) (ECOAH6), EC 4.2.1.74
   (S)-3-Hydroxytetradecanoyl-CoA <-> H2O + Trans-Tetradec-2-enoyl-CoA  (cytosol)
   Genes: WP_061494928.1 or WP_061495441.1 or WP_061497079.1 or WP_061497645.1 or WP_061497849.1 or WP_061501460.1 or WP_061501510.1 or WP_061503756.1 or WP_082793093.1

12. Acyl-CoA dehydrogenase (octadecanoyl-CoA) (ACOAD8f)
   FAD + Stearoyl-CoA (n-C18:0CoA) <-> FADH2 + Trans-Octadec-2-enoyl-CoA  (cytosol)
   Genes: WP_061495663.1 or WP_061500915.1 or WP_061501608.1 or WP_061502383.1 or WP_061503120.1 or WP_061503329.1 or WP_061503504.1

13. 3-cis-2-trans-enoyl-CoA isomerase (CTECOAI8), EC 5.3.3.8
   Octadecenoyl-CoA (n-C18:1CoA) <-> Trans-Octadec-2-enoyl-CoA  (cytosol)
   Genes: WP_061495441.1 or WP_061497079.1 or WP_061497645.1 or WP_061500883.1 or WP_061501460.1 or WP_061501510.1 or WP_061503756.1

14. 3-hydroxyacyl-CoA dehydratase (3-hydroxyoctadecanoyl-CoA) (ECOAH8), EC 4.2.1.134
   (S)-3-Hydroxyoctadecanoyl-CoA <-> H2O + Trans-Octadec-2-enoyl-CoA  (cytosol)
   Genes: WP_061494928.1 or WP_061495441.1 or WP_061497079.1 or WP_061497645.1 or WP_061501460.1 or WP_061501510.1 or WP_061503756.1

15. 3-cis-2-trans-enoyl-CoA isomerase (CTECOAI7), EC 5.3.3.8
   Hexadecenoyl-CoA (n-C16:1CoA) <-> Trans-Hexadec-2-enoyl-CoA  (cytosol)
   Genes: WP_061495441.1 or WP_061497079.1 or WP_061497645.1 or WP_061500883.1 or WP_061501460.1 or WP_061501510.1 or WP_061503756.1

16. Acyl-CoA dehydrogenase (hexadecanoyl-CoA) (ACOAD7f), EC 1.3.99.3
   FAD + Palmitoyl-CoA (n-C16:0CoA) <-> FADH2 + Trans-Hexadec-2-enoyl-CoA  (cytosol)
   Genes: WP_061495663.1 or WP_061500915.1 or WP_061501608.1 or WP_061502383.1 or WP_061503120.1 or WP_061503329.1 or WP_061503504.1

17. 3-hydroxyacyl-CoA dehydratase (3-hydroxyhexadecanoyl-CoA) (ECOAH7), EC 4.2.1.74
   (S)-3-Hydroxyhexadecanoyl-CoA <-> H2O + Trans-Hexadec-2-enoyl-CoA  (cytosol)
   Genes: WP_061494928.1 or WP_061495441.1 or WP_061497079.1 or WP_061497645.1 or WP_061497849.1 or WP_061501460.1 or WP_061501510.1 or WP_061503756.1 or WP_082793093.1

18. Acetyl-CoA C-acetyltransferase (ACACT1r), EC 2.3.1.9
   2 Acetyl-CoA <-> Acetoacetyl-CoA + CoA  (cytosol)
   Genes: WP_061497643.1 or WP_061501447.1 or WP_061503106.1 or WP_061503327.1 or WP_061503556.1 or WP_061503848.1

19. 3-hydroxyacyl-CoA dehydrogenase (acetoacetyl-CoA) (HACD1), EC 1.1.1.35
   Acetoacetyl-CoA + H+ + NADH <-> (S)-3-Hydroxybutanoyl-CoA + NAD+  (cytosol)
   Genes: WP_061494928.1

20. 3-hydroxyacyl-CoA dehydrogenase (acetoacetyl-CoA) (HACD1i), EC 1.1.1.35
   (S)-3-Hydroxybutanoyl-CoA + NAD+ -> Acetoacetyl-CoA + H+ + NADH  (cytosol)
   Genes: WP_061494928.1 or WP_061500883.1 or WP_061502835.1 or WP_061503512.1

21. 3-ketoacyl-CoA thiolase (KAT1), EC 2.3.1.9
   Acetoacetyl-CoA + CoA -> 2 Acetyl-CoA  (cytosol)
   Genes: WP_061499944.1

22. Acetyl-CoA C-acyltransferase (butanoyl-CoA) (r) (ACACT2r), EC 2.3.1.9
   Acetyl-CoA + Butanoyl-CoA <-> 3-Oxohexanoyl-CoA + CoA  (cytosol)
   Genes: WP_061503106.1 or WP_061503327.1 or WP_061503848.1

23. 3-hydroxyacyl-CoA dehydrogenase (3-oxohexanoyl-CoA) (HACD2), EC 1.1.1.35
   3-Oxohexanoyl-CoA + H+ + NADH <-> (S)-3-Hydroxyhexanoyl-CoA + NAD+  (cytosol)
   Genes: WP_061494928.1 or WP_061500919.1

24. 3-hydroxyacyl-CoA dehydrogenase (3-oxohexanoyl-CoA) (HACD2i), EC 1.1.1.35
   (S)-3-Hydroxyhexanoyl-CoA + NAD+ -> 3-Oxohexanoyl-CoA + H+ + NADH  (cytosol)
   Genes: WP_061494928.1 or WP_061500883.1 or WP_061502835.1

25. Acetyl-CoA C-acyltransferase (hexanoyl-CoA) (r) (ACACT3r), EC 2.3.1.9
   Acetyl-CoA + Hexanoyl-CoA (n-C6:0CoA) <-> 3-Oxooctanoyl-CoA + CoA  (cytosol)
   Genes: WP_061503327.1 or WP_061503848.1

26. 3-hydroxyacyl-CoA dehydrogenase (3-oxooctanoyl-CoA) (HACD3), EC 1.1.1.35
   3-Oxooctanoyl-CoA + H+ + NADH <-> (S)-3-Hydroxyoctanoyl-CoA + NAD+  (cytosol)
   Genes: WP_061494928.1 or WP_061500919.1

27. 3-hydroxyacyl-CoA dehydrogenase (3-oxooctanoyl-CoA) (HACD3i), EC 1.1.1.35
   (S)-3-Hydroxyoctanoyl-CoA + NAD+ -> 3-Oxooctanoyl-CoA + H+ + NADH  (cytosol)
   Genes: WP_061494928.1 or WP_061500883.1 or WP_061502835.1

28. Acetyl-CoA C-acyltransferase (octanoyl-CoA) (r) (ACACT4r), EC 2.3.1.9
   Acetyl-CoA + Octanoyl-CoA (n-C8:0CoA) <-> 3-Oxodecanoyl-CoA + CoA  (cytosol)
   Genes: WP_061503327.1 or WP_061503848.1

29. 3-hydroxyacyl-CoA dehydrogenase (3-oxodecanoyl-CoA) (HACD4), EC 1.1.1.35
   3-Oxodecanoyl-CoA + H+ + NADH <-> (S)-3-Hydroxydecanoyl-CoA + NAD+  (cytosol)
   Genes: WP_061494928.1 or WP_061500919.1

30. 3-hydroxyacyl-CoA dehydratase (3-hydroxydecanoyl-CoA) (ECOAH4), EC 4.2.1.74
   (S)-3-Hydroxydecanoyl-CoA <-> Trans-Dec-2-enoyl-CoA + H2O  (cytosol)
   Genes: WP_061494928.1 or WP_061495441.1 or WP_061497079.1 or WP_061497645.1 or WP_061497849.1 or WP_061501460.1 or WP_061501510.1 or WP_061503756.1 or WP_082793093.1

31. Acyl-CoA dehydrogenase (decanoyl-CoA) (ACOAD4f), EC 1.3.99.3
   Decanoyl-CoA (n-C10:0CoA) + FAD <-> Trans-Dec-2-enoyl-CoA + FADH2  (cytosol)
   Genes: WP_061495663.1 or WP_061500915.1 or WP_061501608.1 or WP_061502383.1 or WP_061503120.1 or WP_061503329.1 or WP_061503504.1

32. 3-hydroxyacyl-CoA dehydrogenase (3-oxodecanoyl-CoA) (HACD4i), EC 1.1.1.35
   (S)-3-Hydroxydecanoyl-CoA + NAD+ -> 3-Oxodecanoyl-CoA + H+ + NADH  (cytosol)
   Genes: WP_061494928.1 or WP_061500883.1 or WP_061502835.1

33. Acetyl-CoA C-acyltransferase (dodecanoyl-CoA) (r) (ACACT6r), EC 2.3.1.9
   Acetyl-CoA + Dodecanoyl-CoA (n-C12:0CoA) <-> 3-Oxotetradecanoyl-CoA + CoA  (cytosol)
   Genes: WP_061503327.1 or WP_061503848.1

34. 3-hydroxyacyl-CoA dehydrogenase (3-oxotetradecanoyl-CoA) (HACD6), EC 1.1.1.35
   3-Oxotetradecanoyl-CoA + H+ + NADH <-> (S)-3-Hydroxytetradecanoyl-CoA + NAD+  (cytosol)
   Genes: WP_061494928.1 or WP_061500919.1

35. 3-hydroxyacyl-CoA dehydrogenase (3-oxotetradecanoyl-CoA) (HACD6i), EC 1.1.1.35
   (S)-3-Hydroxytetradecanoyl-CoA + NAD+ -> 3-Oxotetradecanoyl-CoA + H+ + NADH  (cytosol)
   Genes: WP_061494928.1 or WP_061500883.1 or WP_061502835.1

36. Acetyl-CoA C-acyltransferase (tetradecanoyl-CoA) (r) (ACACT7r), EC 2.3.1.9
   Acetyl-CoA + Tetradecanoyl-CoA (n-C14:0CoA) <-> 3-Oxohexadecanoyl-CoA + CoA  (cytosol)
   Genes: WP_061503327.1 or WP_061503848.1

37. 3-hydroxyacyl-CoA dehydrogenase (3-oxohexadecanoyl-CoA) (HACD7), EC 1.1.1.35
   3-Oxohexadecanoyl-CoA + H+ + NADH <-> (S)-3-Hydroxyhexadecanoyl-CoA + NAD+  (cytosol)
   Genes: WP_061494928.1 or WP_061500919.1

38. 3-hydroxyacyl-CoA dehydrogenase (3-oxohexadecanoyl-CoA) (HACD7i), EC 1.1.1.35
   (S)-3-Hydroxyhexadecanoyl-CoA + NAD+ -> 3-Oxohexadecanoyl-CoA + H+ + NADH  (cytosol)
   Genes: WP_061494928.1 or WP_061500883.1 or WP_061502835.1

39. Acetyl-CoA acyltransferase (hexadecanoyl-CoA), (r) (ACACT8r)
   3-Oxooctadecanoyl-CoA + CoA <-> Acetyl-CoA + Palmitoyl-CoA (n-C16:0CoA)  (cytosol)
   Genes: WP_061503327.1

40. Acetyl-CoA carboxylase (ACCOAC), EC 6.4.1.2
   Acetyl-CoA + ATP + Bicarbonate -> ADP + H+ + Malonyl-CoA + Phosphate  (cytosol)
   Genes: (WP_061495598.1 and WP_061496149.1 and WP_061496449.1 and WP_061496451.1) or (WP_061495598.1 and WP_061496149.1 and WP_061496449.1 and WP_082793091.1)

41. Malonyl-CoA-ACP transacylase (MCOATA), EC 2.3.1.86
   Acyl carrier protein + Malonyl-CoA <-> CoA + Malonyl-[acyl-carrier protein]  (cytosol)
   Genes: WP_061496217.1 or (WP_013902185.1 and WP_061496217.1)

42. Fatty acid biosynthesis (n-C12:0) (C120SN)
   Acetoacetyl-ACP + 14 H+ + 4 Malonyl-[acyl-carrier protein] + 10 NADPH -> 4 Acyl carrier protein + 4 CO2 + Dodecanoyl-ACP (n-C12:0ACP) + 5 H2O + 10 NADP+  (cytosol)
   Genes: (WP_061495134.1 and WP_061496213.1 and WP_061496215.1 and WP_061503406.1) or (WP_061495134.1 and WP_061496215.1 and WP_061503406.1 and WP_061503435.1) or (WP_061496213.1 and WP_061496215.1 and WP_061503406.1 and WP_061503436.1) or (WP_061496215.1 and WP_061503406.1 and WP_061503435.1 and WP_061503436.1)

43. Acetyl-CoA ACP transacylase (ACOATA), EC 2.3.1.86
   Acyl carrier protein + Acetyl-CoA <-> Acetyl-ACP + CoA  (cytosol)
   Genes: WP_061496213.1 or WP_061496219.1 or WP_061503435.1 or (WP_013902185.1 and WP_061496219.1)

44. Beta-ketoacyl-ACP synthase (KAS14), EC 2.3.1.86
   Acetyl-ACP + H+ + Malonyl-[acyl-carrier protein] -> Acyl carrier protein + Acetoacetyl-ACP + CO2  (cytosol)
   Genes: WP_061496213.1 or WP_061496219.1 or WP_061503435.1

45. Fatty acid biosynthesis (n-C14:0) (C140SN)
   Acetoacetyl-ACP + 17 H+ + 5 Malonyl-[acyl-carrier protein] + 12 NADPH -> 5 Acyl carrier protein + 5 CO2 + 6 H2O + Myristoyl-ACP (n-C14:0ACP) + 12 NADP+  (cytosol)
   Genes: (WP_061495134.1 and WP_061496213.1 and WP_061496215.1 and WP_061503406.1) or (WP_061495134.1 and WP_061496215.1 and WP_061503406.1 and WP_061503435.1) or (WP_061496213.1 and WP_061496215.1 and WP_061503406.1 and WP_061503436.1) or (WP_061496215.1 and WP_061503406.1 and WP_061503435.1 and WP_061503436.1)

46. Fatty acid biosynthesis (n-C14:1) (C141SN)
   Acetoacetyl-ACP + 16 H+ + 5 Malonyl-[acyl-carrier protein] + 11 NADPH -> 5 Acyl carrier protein + 5 CO2 + 6 H2O + 11 NADP+ + Cis-tetradec-7-enoyl-[acyl-carrier protein] (n-C14:1)  (cytosol)
   Genes: WP_061495134.1 and WP_061496215.1 and WP_061503406.1 and WP_061503435.1 and WP_061503436.1

47. Fatty acid biosynthesis (n-C16:0) (C160SN)
   Acetoacetyl-ACP + 20 H+ + 6 Malonyl-[acyl-carrier protein] + 14 NADPH -> 6 Acyl carrier protein + 6 CO2 + 7 H2O + 14 NADP+ + Palmitoyl-ACP (n-C16:0ACP)  (cytosol)
   Genes: (WP_061495134.1 and WP_061496213.1 and WP_061496215.1 and WP_061503406.1) or (WP_061495134.1 and WP_061496215.1 and WP_061503406.1 and WP_061503435.1) or (WP_061496213.1 and WP_061496215.1 and WP_061503406.1 and WP_061503436.1) or (WP_061496215.1 and WP_061503406.1 and WP_061503435.1 and WP_061503436.1)

48. Fatty acid biosynthesis (n-C16:1) (C161SN)
   Acetoacetyl-ACP + 19 H+ + 6 Malonyl-[acyl-carrier protein] + 13 NADPH -> 6 Acyl carrier protein + 6 CO2 + 7 H2O + Cis-hexadec-9-enoyl-[acyl-carrier protein] (n-C16:1) + 13 NADP+  (cytosol)
   Genes: WP_061495134.1 and WP_061496215.1 and WP_061503406.1 and WP_061503435.1 and WP_061503436.1

49. Fatty acid biosynthesis (n-C18:1) (C181SN)
   Acetoacetyl-ACP + 22 H+ + 7 Malonyl-[acyl-carrier protein] + 15 NADPH -> 7 Acyl carrier protein + 7 CO2 + 8 H2O + 15 NADP+ + Cis-octadec-11-enoyl-[acyl-carrier protein] (n-C18:1)  (cytosol)
   Genes: WP_061495134.1 and WP_061496213.1 and WP_061496215.1 and WP_061503406.1 and WP_061503435.1 and WP_061503436.1

50. 3-hydroxy-myristoyl-ACP synthesis (KAS16)
   Dodecanoyl-ACP (n-C12:0ACP) + 2 H+ + Malonyl-[acyl-carrier protein] + NADPH -> (R)-3-Hydroxytetradecanoyl-[acyl-carrier protein] + Acyl carrier protein + CO2 + NADP+  (cytosol)
   Genes: (WP_061496213.1 and WP_061496215.1) or (WP_061496215.1 and WP_061503435.1)

51. Beta-ketoacyl-ACP synthase (2) (KAS15), EC 2.3.1.180
   Acetyl-CoA + H+ + Malonyl-[acyl-carrier protein] -> Acetoacetyl-ACP + CO2 + CoA  (cytosol)
   Genes: WP_061496213.1 or WP_061496219.1

52. Malonyl-ACP decarboxylase (MACPD), EC 4.1.1.87
   H+ + Malonyl-[acyl-carrier protein] -> Acetyl-ACP + CO2  (cytosol)
   Genes: WP_061496213.1 or WP_061496219.1 or WP_061503435.1

53. Acetyl-CoA C-acyltransferase (decanoyl-CoA) (r) (ACACT5r), EC 2.3.1.9
   3-Oxododecanoyl-CoA + CoA -> Acetyl-CoA + Decanoyl-CoA (n-C10:0CoA)  (cytosol)
   Genes: WP_061503327.1 or WP_061503848.1

54. 3-hydroxyacyl-CoA dehydrogenase (3-oxododecanoyl-CoA) (HACD5), EC 1.1.1.35
   3-Oxododecanoyl-CoA + H+ + NADH <-> (S)-3-Hydroxydodecanoyl-CoA + NAD+  (cytosol)
   Genes: WP_061494928.1 or WP_061500919.1

55. 3-hydroxyacyl-CoA dehydrogenase (3-oxododecanoyl-CoA) (HACD5i), EC 1.1.1.35
   (S)-3-Hydroxydodecanoyl-CoA + NAD+ -> 3-Oxododecanoyl-CoA + H+ + NADH  (cytosol)
   Genes: WP_061494928.1 or WP_061500883.1 or WP_061502835.1

56. 3-hydroxyacyl-CoA dehydrogenase (3-oxooctadecanoyl-CoA), peroxisomal (HACD8), EC 1.1.1.35
   3-Oxooctadecanoyl-CoA + H+ + NADH <-> (S)-3-Hydroxyoctadecanoyl-CoA + NAD+  (cytosol)
   Genes: WP_061494928.1

57. 3-hydroxyacyl-CoA dehydrogenase (3-oxooctadecanoyl-CoA) (HACD8i), EC 1.1.1.35
   (S)-3-Hydroxyoctadecanoyl-CoA + NAD+ -> 3-Oxooctadecanoyl-CoA + H+ + NADH  (cytosol)
   Genes: WP_061494928.1 or WP_061500883.1

Genes: WP_061497643.1, WP_061501447.1, WP_061503106.1, WP_061503327.1, WP_061503556.1, WP_061503848.1, WP_061495598.1, WP_061496149.1, WP_061496449.1, WP_061496451.1, WP_082793091.1, WP_061495663.1, WP_061499948.1, WP_061500915.1, WP_061501608.1, WP_061502383.1, WP_061503120.1, WP_061503329.1, WP_061503504.1, WP_061496213.1, WP_061496219.1, WP_061503435.1, WP_013902185.1, WP_061495134.1, WP_061496215.1, WP_061503406.1, WP_061503436.1, WP_061495441.1, WP_061497079.1, WP_061497645.1, WP_061500883.1, WP_061501460.1, WP_061501510.1, WP_061503756.1, WP_061494928.1, WP_061497849.1, WP_061503356.1, WP_061503512.1, WP_082793093.1, WP_061502835.1, WP_061500919.1, WP_061499944.1, WP_061496217.1